FoF1-type ATP synthase in Thermoclostridium stercorarium sub stercorarium DSM 8532

Genome GCF_000331995.1 (Clostridia); 1 of 12 orthologous groups present.

- AtpE, FoF1-type ATP synthase, membrane subunit c/Archaeal/vacuolar-type H+-ATPase, subunit K (COG0636; EC 7.1.2.2): CST_RS01605 (WP_015358065.1, 151 aa), CST_RS11480 (WP_015360094.1, 139 aa)
  ATP + H2O + 4 H(+)(in) = ADP + phosphate + 5 H(+)(out)
Not found in this genome: AtpA (COG0056), AtpD (COG0055), AtpG (COG0224), AtpH (COG0712), AtpC (COG0355), AtpB (COG0356), AtpF (COG0711), AtpI (COG3312), AtpZ (COG5336), Atp1 (COG5756), AtpR (COG5757)
